Terpenoid biosynthesis in Elsinoe ampelina

Class: Secondary metabolite biosynthesis. Proteins placed by automatic annotation (unreviewed entries).

Member: 4-hydroxybenzoate polyprenyltransferase (EC 2.5.1.39). Genes: BDZ85DRAFT_217282 (A0A6A6GD54)
  an all-trans-polyprenyl diphosphate + 4-hydroxybenzoate = a 4-hydroxy-3-(all-trans-polyprenyl)benzoate + diphosphate [RHEA:44504]
